EMBL GEMs Clostridium saccharobutylicum DSM 13864: Citric Acid Cycle
Organism: Clostridium saccharobutylicum DSM 13864
8 reactions and 9 genes.
The model file names no subsystems; reactions are grouped by the subsystem or pathway that their identifiers have in BiGG, VMH, KEGG or MetaCyc, so a group may be only a fragment of its pathway.

reaction | equation | compartment | EC | gene rule | PMID
ACONT: Aconitase | Citrate ⇌ Isocitrate | cytosol | 4.2.1.3 | CLSA_RS00440 or CLSA_RS16715 | -
ACONTb: Aconitase (half-reaction B, Isocitrate hydro-lyase) | Cis-Aconitate + H2O ⇌ Isocitrate | cytosol | 4.2.1.3 | CLSA_RS00440 or CLSA_RS16715 | -
ICDHyr: Isocitrate dehydrogenase (NADP) | Isocitrate + Nicotinamide adenine dinucleotide phosphate ⇌ 2-Oxoglutarate + CO2 + Nicotinamide adenine dinucleotide phosphate - reduced | cytosol | 1.1.1.42 | CLSA_RS05690 | -
AKGDH: 2-Oxogluterate dehydrogenase | 2-Oxoglutarate + Coenzyme A + Nicotinamide adenine dinucleotide → CO2 + Nicotinamide adenine dinucleotide - reduced + Succinyl-CoA | cytosol | 2.3.1.61 | - | -
ACONTa: Aconitase (half-reaction A, Citrate hydro-lyase) | Citrate ⇌ Cis-Aconitate + H2O | cytosol | 4.2.1.3 | CLSA_RS00440 or CLSA_RS16715 | -
CITL: Citrate lyase | Citrate → Acetate + Oxaloacetate | cytosol | 4.1.3.6 | citE and citD and citF | -
MDH: Malate dehydrogenase | L-Malate + Nicotinamide adenine dinucleotide ⇌ H+ + Nicotinamide adenine dinucleotide - reduced + Oxaloacetate | cytosol | 1.1.1.37 | CLSA_RS09660 | -
FUM: Fumarase | Fumarate + H2O ⇌ L-Malate | cytosol | 4.2.1.2 | CLSA_RS01200 and CLSA_RS01205 | -

Genes: CLSA_RS00440, CLSA_RS16715, citE, citD, citF, CLSA_RS01200, CLSA_RS01205, CLSA_RS05690, CLSA_RS09660